Organism: Olea europaea
Source: MapMan bin assignment (PLAZA 5.0)

Component TUG1 (1):
Oeu045482.2

Component GCP2 (1):
Oeu062030.2

Component GCP4 (1):
Oeu054121.1

Component GCP5 (2):
Oeu055752.1, Oeu007037.1

Component GCP6 (1):
Oeu048810.1

Regulatory component GCP-WD/NEDD1 (3):
Oeu039009.1 Oeu031370.1 Oeu001521.1

MapMan bin: Cytoskeleton organisation > microtubular network > microtubule Tubulin heterodimer formation > gamma-Tubulin Ring Complex (gamma-TuRC)
Identifier: 20.1.2.1
Parent bin: Cytoskeleton organisation > microtubular network > microtubule Tubulin heterodimer formation
Child terms with annotated genes: Cytoskeleton organisation > microtubular network > microtubule Tubulin heterodimer formation > gamma-Tubulin Ring Complex (gamma-TuRC) > gamma tubulin component TUG1 (1); Cytoskeleton organisation > microtubular network > microtubule Tubulin heterodimer formation > gamma-Tubulin Ring Complex (gamma-TuRC) > component GCP2 (1); Cytoskeleton organisation > microtubular network > microtubule Tubulin heterodimer formation > gamma-Tubulin Ring Complex (gamma-TuRC) > component GCP4 (1); Cytoskeleton organisation > microtubular network > microtubule Tubulin heterodimer formation > gamma-Tubulin Ring Complex (gamma-TuRC) > component GCP5 (2); Cytoskeleton organisation > microtubular network > microtubule Tubulin heterodimer formation > gamma-Tubulin Ring Complex (gamma-TuRC) > component GCP6 (1); Cytoskeleton organisation > microtubular network > microtubule Tubulin heterodimer formation > gamma-Tubulin Ring Complex (gamma-TuRC) > regulatory component GCP-WD/NEDD1 (3)
